CTP biosynthesis via de novo pathway in Crocosphaera subtropica ATCC 51142

Class: Pyrimidine metabolism. Proteins placed by automatic annotation (unreviewed entries).

Sub-pathway: UDP from UMP (UMPK route)
Step 1 of 1: UMP kinase (EC 2.7.4.22). Genes: pyrH (cce_3591, B1X0Q0)
  UMP + ATP = UDP + ADP [RHEA:24400]
